Organism: Allostigmatella aurantiaca DW4/3-1. Proteins placed by automatic annotation (unreviewed entries).

Sub-pathway: L-serine from 3-phospho-D-glycerate
Step 1 of 3: phosphoglycerate dehydrogenase (EC 1.1.1.95); 2-oxoglutarate reductase (EC 1.1.1.399). Genes: serA (STAUR_1452, Q08WD2)
  (2R)-3-phosphoglycerate + NAD(+) = 3-phosphooxypyruvate + NADH + H(+) [RHEA:12641]
  (R)-2-hydroxyglutarate + NAD(+) = 2-oxoglutarate + NADH + H(+) [RHEA:49612]
Step 2 of 3: phosphoserine transaminase (EC 2.6.1.52). Genes: serC (STAUR_5720, E3FVU2)
  O-phospho-L-serine + 2-oxoglutarate = 3-phosphooxypyruvate + L-glutamate [RHEA:14329]
  4-(phosphooxy)-L-threonine + 2-oxoglutarate = (R)-3-hydroxy-2-oxo-4-phosphooxybutanoate + L-glutamate [RHEA:16573]
Step 3 of 3: phosphoserine phosphatase (EC 3.1.3.3). Genes: serB (STAUR_0166, E3FKK2)
  O-phospho-D-serine + H2O = D-serine + phosphate [RHEA:24873]
  O-phospho-L-serine + H2O = L-serine + phosphate [RHEA:21208]

Pathway: L-serine biosynthesis (amino-acid biosynthesis) in Allostigmatella aurantiaca DW4/3-1.
